Glutathione biosynthesis in Gloeophyllum trabeum ATCC 11539

Class: Sulfur metabolism. Proteins placed by automatic annotation (unreviewed entries).

Sub-pathway: glutathione from L-cysteine and L-glutamate
Step 1 of 2: glutamate--cysteine ligase (EC 6.3.2.2). Genes: GLOTRDRAFT_115232 (S7QB87)
  L-cysteine + L-glutamate + ATP = gamma-L-glutamyl-L-cysteine + ADP + phosphate + H(+) [RHEA:13285]
Step 2 of 2: glutathione synthase (EC 6.3.2.3). Genes: GLOTRDRAFT_42923 (S7Q5Y4)
  gamma-L-glutamyl-L-cysteine + glycine + ATP = glutathione + ADP + phosphate + H(+) [RHEA:13557]
